glycolysis II (from fructose 6-phosphate)

Organism: Zea mays CML333
Source: MaizeGDB_E2P2_CML333 E2P2 pathway table (computationally predicted pathway/genome database)

Steps:
1. β-D-fructofuranose 1,6-bisphosphate + H2O => β-D-fructofuranose 6-phosphate + phosphate (EC 3.1.3.11; F16BDEPHOS-RXN; location: periplasm (sensu Gram-negative Bacteria), cytosol)
   enzyme: fructose-bisphosphatase, encoded by Zm00026ab011810, Zm00026ab147550, Zm00026ab351920, Zm00026ab392100
   follows step 2
2. ATP + β-D-fructofuranose 6-phosphate => H+ + ADP + β-D-fructofuranose 1,6-bisphosphate (EC 2.7.1.11; 6PFRUCTPHOS-RXN)
   enzyme: 6-phosphofructokinase, encoded by Zm00026ab005150, Zm00026ab012400, Zm00026ab040560, Zm00026ab048550, Zm00026ab099550, Zm00026ab121070, Zm00026ab127110, Zm00026ab154730, Zm00026ab274050, Zm00026ab287340, Zm00026ab296660, Zm00026ab320040, Zm00026ab337640, Zm00026ab340720, Zm00026ab353520, Zm00026ab379850, Zm00026ab427670
3. β-D-fructofuranose 1,6-bisphosphate <=> glycerone phosphate + D-glyceraldehyde 3-phosphate (EC 4.1.2.13; F16ALDOLASE-RXN)
   enzyme: fructose-bisphosphate aldolase, encoded by Zm00026ab062860, Zm00026ab117070, Zm00026ab126430, Zm00026ab145080, Zm00026ab159750, Zm00026ab203060, Zm00026ab273700, Zm00026ab338180, Zm00026ab368100, Zm00026ab389100, Zm00026ab410560
4. glycerone phosphate <=> D-glyceraldehyde 3-phosphate (EC 5.3.1.1; TRIOSEPISOMERIZATION-RXN)
   enzyme: triose-phosphate isomerase, encoded by Zm00026ab086750, Zm00026ab103620, Zm00026ab124420, Zm00026ab323540, Zm00026ab339190, Zm00026ab349280, Zm00026ab370520
5. D-glyceraldehyde 3-phosphate + phosphate + NAD+ <=> H+ + 3-phospho-D-glyceroyl phosphate + NADH (EC 1.2.1.12; GAPOXNPHOSPHN-RXN)
   enzyme: glyceraldehyde-3-phosphate dehydrogenase (phosphorylating), encoded by Zm00026ab080860, Zm00026ab129000, Zm00026ab175130, Zm00026ab185570, Zm00026ab209680, Zm00026ab235640, Zm00026ab248810, Zm00026ab264440, Zm00026ab401890, Zm00026ab427060, Zm00026ab427090
   follows step 3
6. 3-phospho-D-glyceroyl phosphate + ADP <=> 3-phospho-D-glycerate + ATP (EC 2.7.2.3; PHOSGLYPHOS-RXN)
   enzyme: phosphoglycerate kinase, encoded by Zm00026ab047260, Zm00026ab151500, Zm00026ab220360, Zm00026ab235570, Zm00026ab294750, Zm00026ab325170, Zm00026ab356030
7. 3-phospho-D-glycerate <=> 2-phospho-D-glycerate (EC 5.4.2.11; RXN-15513)
   enzyme: phosphoglycerate mutase (2,3-diphosphoglycerate-dependent), encoded by Zm00026ab018940, Zm00026ab088800, Zm00026ab172040, Zm00026ab196350
8. 3-phospho-D-glycerate <=> 2-phospho-D-glycerate (EC 5.4.2.12; 3PGAREARR-RXN)
   enzyme: phosphoglycerate mutase (2,3-diphosphoglycerate-independent), encoded by Zm00026ab015760, Zm00026ab035770, Zm00026ab138130, Zm00026ab150580, Zm00026ab273910, Zm00026ab371590, Zm00026ab412990
   follows step 6
9. 2-phospho-D-glycerate <=> phosphoenolpyruvate + H2O (EC 4.2.1.11; 2PGADEHYDRAT-RXN)
   enzyme: phosphopyruvate hydratase, encoded by Zm00026ab000340, Zm00026ab011760, Zm00026ab026700, Zm00026ab098780, Zm00026ab135390, Zm00026ab254430, Zm00026ab273240, Zm00026ab314940, Zm00026ab315350, Zm00026ab337810, Zm00026ab377190, Zm00026ab380900, Zm00026ab400090
   follows step 7
10. H+ + phosphoenolpyruvate + ADP => pyruvate + ATP (EC 2.7.1.40; PEPDEPHOS-RXN)
   enzyme: pyruvate kinase, encoded by Zm00026ab024050, Zm00026ab052370, Zm00026ab060940, Zm00026ab066280, Zm00026ab129350, Zm00026ab158820, Zm00026ab169970, Zm00026ab198650, Zm00026ab304610, Zm00026ab392840, Zm00026ab408600, Zm00026ab436790
   follows step 11
11. H2O + pyruvate + ATP <=> 2 H+ + phosphate + phosphoenolpyruvate + AMP (EC 2.7.9.2; PEPSYNTH-RXN)
   no enzyme is linked to this step in the database

Genes (93): Zm00026ab011810, Zm00026ab147550, Zm00026ab351920, Zm00026ab392100, Zm00026ab005150, Zm00026ab012400, Zm00026ab040560, Zm00026ab048550, Zm00026ab099550, Zm00026ab121070, Zm00026ab127110, Zm00026ab154730, Zm00026ab274050, Zm00026ab287340, Zm00026ab296660, Zm00026ab320040, Zm00026ab337640, Zm00026ab340720, Zm00026ab353520, Zm00026ab379850, Zm00026ab427670, Zm00026ab062860, Zm00026ab117070, Zm00026ab126430, Zm00026ab145080, Zm00026ab159750, Zm00026ab203060, Zm00026ab273700, Zm00026ab338180, Zm00026ab368100, Zm00026ab389100, Zm00026ab410560, Zm00026ab086750, Zm00026ab103620, Zm00026ab124420, Zm00026ab323540, Zm00026ab339190, Zm00026ab349280, Zm00026ab370520, Zm00026ab080860, Zm00026ab129000, Zm00026ab175130, Zm00026ab185570, Zm00026ab209680, Zm00026ab235640, Zm00026ab248810, Zm00026ab264440, Zm00026ab401890, Zm00026ab427060, Zm00026ab427090, Zm00026ab047260, Zm00026ab151500, Zm00026ab220360, Zm00026ab235570, Zm00026ab294750, Zm00026ab325170, Zm00026ab356030, Zm00026ab018940, Zm00026ab088800, Zm00026ab172040, Zm00026ab196350, Zm00026ab015760, Zm00026ab035770, Zm00026ab138130, Zm00026ab150580, Zm00026ab273910, Zm00026ab371590, Zm00026ab412990, Zm00026ab000340, Zm00026ab011760, Zm00026ab026700, Zm00026ab098780, Zm00026ab135390, Zm00026ab254430, Zm00026ab273240, Zm00026ab314940, Zm00026ab315350, Zm00026ab337810, Zm00026ab377190, Zm00026ab380900, Zm00026ab400090, Zm00026ab024050, Zm00026ab052370, Zm00026ab060940, Zm00026ab066280, Zm00026ab129350, Zm00026ab158820, Zm00026ab169970, Zm00026ab198650, Zm00026ab304610, Zm00026ab392840, Zm00026ab408600, Zm00026ab436790

Identifier: PWY-5484
Pathway class: Glycolysis
Linked pathways: β-D-glucose 6-phosphate -> an [HPr protein]-Nπ-phospho-L-histidine [in] + D-glucopyranose [out] => D-glucopyranose 6-phosphate [in] + an [HPr]-L-histidine [in]; pyruvate -> pyruvate decarboxylation to acetyl CoA -> Amino Acid Biosynthesis; β-D-fructofuranose 6-phosphate -> D-allose degradation -> D-mannose degradation -> D-sorbitol degradation II
Evidence in the reference record: experimental

Summary (from the reference record of this pathway):
General Background Glycolysis, which was first studied as a pathway for the utilization of glucose, is one of the components of central metabolism, the other two being the pentose phosphate pathway and the TCA cycle. As such, its functioning is essential under all conditions of growth because it produces six (β-D-glucose-6-phosphate, D-fructose-6-phosphate, dihydroxyacetone phosphate, 3-phospho-D-glycerate, phosphoenolpyruvate, and pyruvate) of the 13 precursor metabolites that are the starting materials for the biosynthesis of building blocks for macromolecules and other needed small molecules. Glycolysis can be found, if at least in part, in all organisms. Glycolysis has evolved to fulfill two essential functions: i) it oxidizes hexoses to generate ATP, reductants and pyruvate, and ii) being an amphibolic pathway (pathway that involves both catabolism and anabolism), it can reversibly produce hexoses from various low-molecular weight molecules. Because various degradation pathways feed into glycolysis at many different points, glycolysis or portions of it run in the forward or reverse direction, depending on the carbon source being utilized, in order to satisfy the cell's need for precursor metabolites and energy. This switching of direction is possible because all but two of the enzymatic reactions comprising glycolysis are reversible, and the conversions catalyzed by the two exceptions are rendered functionally reversible by other enzymes (fructose-1,6-bisphosphatase and phosphoenolpyruvate synthetase) that catalyze different irreversible reactions flowing in the opposite direction. About This Pathway The standard glycolysis pathway (glycolysis I) depicts the sugar input into the pathway as glucose. However, the glycolysis pathway is utilized for the degradation of many different types of sugars. This partial depiction of the glycolysis pathway is used with substrates other than glucose, such as D-allose, L-sorbose, D-mannitol, D-sorbitol, D-mannose and sucrose, which are processed into D-fructose-6-phosphate. D-fructose-6-phosphate enters glycolysis and is processed to the end product pyruvate, which is often fermented further into fermentation products such as ethanol, lactate and acetate.
